Phosphatidylethanolamine biosynthesis in Kaistella treverensis

Class: Phospholipid metabolism. Proteins placed by automatic annotation (unreviewed entries).

Other members. Genes: SAMN05421638_1712 (A0A1I3MPF6)
